Aliivibrio_sp__A26_bc70__testmultiplegenomes_RAST_fbamodel_SEED_model (TheMEMOLab/SalmonMicrobialGenomeAtlas_SMGA): Citrate cycle (TCA cycle)
Organism: Aliivibrio sp.
11 reactions and 9 genes.
The model file names no subsystems; reactions are grouped by the subsystem or pathway that their identifiers have in BiGG, VMH, KEGG or MetaCyc, so a group may be only a fragment of its pathway.

reaction | equation | compartment | EC | gene rule | PMID
(S)-malate:NAD+ oxidoreductase | NAD + L-Malate ⇌ NADH + Oxaloacetate + H+ | cytosol_0 | 1.1.1.299, 1.1.1.37 | Aliivibrio_sp._A26_bc70__testmultiplegenomes.RAST.CDS.2617 | -
acetyl CoA oxaloacetate C acetyltransferase thioester hydrolysing | H2O + Acetyl-CoA + Oxaloacetate → CoA + H+ + Citrate | cytosol_0 | 2.3.3.1, 2.3.3.16, 2.3.3.3 | Aliivibrio_sp._A26_bc70__testmultiplegenomes.RAST.CDS.2046 | -
citrate hydro lyase cis aconitate forming | Citrate ⇌ H2O + cis-Aconitate | cytosol_0 | 4.2.1.3, 4.2.1.4 | Aliivibrio_sp._A26_bc70__testmultiplegenomes.RAST.CDS.2457 | -
isocitrate hydro lyase cis aconitate forming | Isocitrate ⇌ H2O + cis-Aconitate | cytosol_0 | 4.2.1.3 | Aliivibrio_sp._A26_bc70__testmultiplegenomes.RAST.CDS.2457 | -
Succinate:CoA ligase (ADP-forming) | ATP + CoA + Succinate ⇌ ADP + Phosphate + Succinyl-CoA | cytosol_0 | 6.2.1.5 | Aliivibrio_sp._A26_bc70__testmultiplegenomes.RAST.CDS.2038 and Aliivibrio_sp._A26_bc70__testmultiplegenomes.RAST.CDS.2039 | -
succinyl-CoA:enzyme N6-(dihydrolipoyl)lysine S-succinyltransferase | Succinyl-CoA + Dihydrolipoamide ⇌ CoA + S-Succinyldihydrolipoamide | cytosol_0 | 2.3.1.61 | Aliivibrio_sp._A26_bc70__testmultiplegenomes.RAST.CDS.2040 | -
3-Carboxy-1-hydroxypropyl-ThPP:lipoamde | Lipoamide + 3-Carboxy-1-hydroxypropyl-ThPP ⇌ TPP + S-Succinyldihydrolipoamide | cytosol_0 | 1.2.4.2 | Aliivibrio_sp._A26_bc70__testmultiplegenomes.RAST.CDS.2041 | -
2-Oxoglutarate:Thiamin diphosphate 2-oxidoreductase(decarboxylating | 2-Oxoglutarate + TPP + H+ → CO2 + 3-Carboxy-1-hydroxypropyl-ThPP | cytosol_0 | 1.2.4.2 | Aliivibrio_sp._A26_bc70__testmultiplegenomes.RAST.CDS.2041 | -
S malate hydro lyase fumarate forming | L-Malate ⇌ H2O + Fumarate | cytosol_0 | 4.2.1.2 | Aliivibrio_sp._A26_bc70__testmultiplegenomes.RAST.CDS.1670 | -
Isocitrate:NADP+ oxidoreductase (decarboxylating) | NADP + Isocitrate ⇌ NADPH + H+ + Oxalosuccinate | cytosol_0 | 1.1.1.42 | Aliivibrio_sp._A26_bc70__testmultiplegenomes.RAST.CDS.921 | -
oxalosuccinate carboxy lyase 2 oxoglutarate forming | H+ + Oxalosuccinate → CO2 + 2-Oxoglutarate | cytosol_0 | 1.1.1.42, 4.1.1.- | Aliivibrio_sp._A26_bc70__testmultiplegenomes.RAST.CDS.921 | -

Genes: Aliivibrio_sp._A26_bc70__testmultiplegenomes.RAST.CDS.921, Aliivibrio_sp._A26_bc70__testmultiplegenomes.RAST.CDS.2041, Aliivibrio_sp._A26_bc70__testmultiplegenomes.RAST.CDS.2040, Aliivibrio_sp._A26_bc70__testmultiplegenomes.RAST.CDS.2617, Aliivibrio_sp._A26_bc70__testmultiplegenomes.RAST.CDS.2038, Aliivibrio_sp._A26_bc70__testmultiplegenomes.RAST.CDS.2039, Aliivibrio_sp._A26_bc70__testmultiplegenomes.RAST.CDS.1670, Aliivibrio_sp._A26_bc70__testmultiplegenomes.RAST.CDS.2457, Aliivibrio_sp._A26_bc70__testmultiplegenomes.RAST.CDS.2046